Methanogenesis from CO(2) in Methanobacterium congolense

Class: One-carbon metabolism. Proteins placed by automatic annotation (unreviewed entries).

Sub-pathway: 5,10-methenyl-5,6,7,8-tetrahydromethanopterin from CO(2)
Step 1 of 3: formylmethanofuran dehydrogenase (EC 1.2.7.12). Genes: fwdC1 (MCBB_0130, A0A1D3KZK2)
  N-formylmethanofuran + 2 oxidized [2Fe-2S]-[ferredoxin] + H2O = methanofuran + 2 reduced [2Fe-2S]-[ferredoxin] + CO2 + H(+) [RHEA:19841]
Step 2 of 3: formylmethanofuran--tetrahydromethanopterin N-formyltransferase (EC 2.3.1.101). Genes: ftr (MCBB_2124, A0A1D3L4W6)
  N-formylmethanofuran + 5,6,7,8-tetrahydromethanopterin + H(+) = N(5)-formyl-5,6,7,8-tetrahydromethanopterin + methanofuran [RHEA:18061]
Step 3 of 3: methenyltetrahydromethanopterin cyclohydrolase (EC 3.5.4.27). Genes: mch (MCBB_0462, A0A1D3L0G3)
  5,10-methenyl-5,6,7,8-tetrahydromethanopterin + H2O = N(5)-formyl-5,6,7,8-tetrahydromethanopterin + H(+) [RHEA:19053]

Sub-pathway: 5,10-methylene-5,6,7,8-tetrahydromethanopterin from 5,10-methenyl-5,6,7,8-tetrahydromethanopterin (coenzyme F420 route)
Step 1 of 1: methylenetetrahydromethanopterin dehydrogenase (EC 1.5.98.1). Genes: mtd (MCBB_0002, A0A1D3KYY6)
  5,10-methylenetetrahydromethanopterin + oxidized coenzyme F420-(gamma-L-Glu)(n) + 2 H(+) = 5,10-methenyl-5,6,7,8-tetrahydromethanopterin + reduced coenzyme F420-(gamma-L-Glu)(n) [RHEA:16721]

Sub-pathway: methyl-coenzyme M from 5,10-methylene-5,6,7,8-tetrahydromethanopterin
Step 1 of 2: 5,10-methylenetetrahydromethanopterin reductase (EC 1.5.98.2). Genes: mer (MCBB_1769, A0A1D3L4B1)
  5-methyl-5,6,7,8-tetrahydromethanopterin + oxidized coenzyme F420-(gamma-L-Glu)(n) + H(+) = 5,10-methylenetetrahydromethanopterin + reduced coenzyme F420-(gamma-L-Glu)(n) [RHEA:21144]
Step 2 of 2: tetrahydromethanopterin S-methyltransferase (EC 7.2.1.4). Genes: mtrA2 (MCBB_1144, A0A1D3L1Z6), mtrE (MCBB_1984, A0A1D3L4H4), mtrF (MCBB_1979, A0A1D3L4H5), mtrD (MCBB_1983, A0A1D3L4I0), mtrH (MCBB_1977, A0A1D3L4Q3), mtrA1 (MCBB_1980, A0A1D3L4Q6), mtrG (MCBB_1978, A0A1D3L4Q7), mtrB (MCBB_1981, A0A1D3L4T5), mtrC (MCBB_1982, A0A1D3L4Z5)
  5-methyl-5,6,7,8-tetrahydromethanopterin + coenzyme M + 2 Na(+)(in) = 5,6,7,8-tetrahydromethanopterin + methyl-coenzyme M + 2 Na(+)(out) [RHEA:53492]
